Pathway: Chloroalkane and chloroalkene degradation - Streptomyces griseofuscus
KEGG pathway sgf00625
Organism: Streptomyces griseofuscus (Prokaryotes > Bacteria > Actinomycetota > Streptomyces)
Derived from the reference map by orthology, which does not show that the pathway is active here.
Class: Metabolism > Xenobiotics biodegradation and metabolism

## Reactions
- Formaldehyde => Formate. Formaldehyde + NAD+ + H2O <=> Formate + NADH + H+ (R00604, EC 1.2.1.46). Catalysed by glutathione-independent formaldehyde dehydrogenase: HEP81_00758, HEP81_06957.
- Chloroacetaldehyde => Chloroacetic acid. Chloroacetaldehyde + NAD+ + H2O <=> Chloroacetic acid + NADH + H+ (R05286, EC 1.2.1.3). Catalysed by aldehyde dehydrogenase (NAD+): HEP81_03058, HEP81_03553, HEP81_05430, HEP81_06066.
- trans-3-Chloro-2-propene-1-ol => trans-3-Chloroallyl aldehyde. trans-3-Chloro-2-propene-1-ol + NAD+ <=> trans-3-Chloroallyl aldehyde + NADH + H+ (R05233, EC 1.1.1.1). Catalysed by S-(hydroxymethyl)glutathione dehydrogenase / alcohol dehydrogenase: HEP81_05449, HEP81_06067; alcohol dehydrogenase, propanol-preferring: HEP81_05067, HEP81_07040.
- trans-3-Chloroallyl aldehyde => trans-3-Chloroacrylic acid. trans-3-Chloroallyl aldehyde + H2O <=> trans-3-Chloroacrylic acid + 2 H+ (R05237, EC 1.2.1.3). Catalysed by aldehyde dehydrogenase (NAD+): HEP81_03058, HEP81_03553, HEP81_05430, HEP81_06066.
- cis-3-Chloro-2-propene-1-ol => cis-3-Chloroallyl aldehyde. cis-3-Chloro-2-propene-1-ol + NAD+ <=> cis-3-Chloroallyl aldehyde + NADH + H+ (R05234, EC 1.1.1.1). Catalysed by S-(hydroxymethyl)glutathione dehydrogenase / alcohol dehydrogenase: HEP81_05449, HEP81_06067; alcohol dehydrogenase, propanol-preferring: HEP81_05067, HEP81_07040.
- cis-3-Chloroallyl aldehyde => cis-3-Chloroacrylic acid. cis-3-Chloroallyl aldehyde + H2O <=> cis-3-Chloroacrylic acid + 2 H+ (R05238, EC 1.2.1.3). Catalysed by aldehyde dehydrogenase (NAD+): HEP81_03058, HEP81_03553, HEP81_05430, HEP81_06066.

## Compounds on the reference map, across all species
CO2; Acetyl-CoA; Glyoxylate; Formate; Formaldehyde; Acetaldehyde; Glycolate; Oxalate; 3-Oxopropanoate; CO; Ethylene glycol; Acetylene; Dichloromethane; Ethylene; Ethylene oxide; trans-1,3-Dichloropropene; cis-1,3-Dichloropropene; trans-3-Chloro-2-propene-1-ol; cis-3-Chloro-2-propene-1-ol; trans-3-Chloroallyl aldehyde; trans-3-Chloroacrylic acid; cis-3-Chloroacrylic acid; 1,2-Dichloroethane; 2-Chloroethanol; Chloroacetaldehyde; Chloroacetic acid; Tetrachloroethene; Trichloroethene; trans-1,2-Dichloroethene; cis-1,2-Dichloroethene; Vinyl chloride; Trichloroethanol; TCE epoxide; Dichloroacetate; Trichloroacetate; Chloral; cis-3-Chloroallyl aldehyde; 1,1,1-Trichloroethane; 1,1-Dichloroethane; Chloroethane; Chloroethylene oxide; 2-Hydroxyethyl-CoM; 2-Chloro-2-hydroxyethyl-CoM

## Related pathways
- Pyruvate metabolism; Glyoxylate and dicarboxylate metabolism; Methane metabolism
